Organism: Elaeis guineensis
Source: MapMan bin assignment (PLAZA 5.0)

Genes assigned to this bin (2):
- p5.00_sc00056_p0013
- p5.00_sc00009_p0202

MapMan bin: Redox homeostasis > glutathione-based redox regulation > glutathione biosynthesis > glutathione synthetase (GS)
Identifier: 10.3.1.2
Parent bin: Redox homeostasis > glutathione-based redox regulation > glutathione biosynthesis
